Organism: Vagococcus carniphilus. Proteins placed by automatic annotation (unreviewed entries).

Sub-pathway: L-isoleucine from 2-oxobutanoate
Step 4 of 4: branched-chain-amino-acid transaminase (EC 2.6.1.42). Genes: CBF28_04880 (A0A430B7I9)
  L-leucine + 2-oxoglutarate = 4-methyl-2-oxopentanoate + L-glutamate [RHEA:18321]
  L-valine + 2-oxoglutarate = 3-methyl-2-oxobutanoate + L-glutamate [RHEA:24813]
  L-isoleucine + 2-oxoglutarate = (S)-3-methyl-2-oxopentanoate + L-glutamate [RHEA:24801]

Pathway: L-isoleucine biosynthesis (amino-acid biosynthesis) in Vagococcus carniphilus.
